Pathway: Galactose metabolism - Jatrophihabitans cynanchi
KEGG pathway jcy00052
Organism: Jatrophihabitans cynanchi (Prokaryotes > Bacteria > Actinomycetota > Jatrophihabitans)
Genes are placed on KEGG's reference pathway by orthology. The organism may not use every step.
Only part of this genome's gene assignments is listed here.
Class: Metabolism > Carbohydrate metabolism

## Galactose degradation, Leloir pathway, galactose => alpha-D-glucose-1P (module M00632, complete in this genome)
Step 1: D-Galactose <=> alpha-D-Galactose (R10619, EC 5.1.3.3). Catalysed by aldose 1-epimerase: M6B22_14470.
Step 2: alpha-D-Galactose => alpha-D-Galactose 1-phosphate. ATP + alpha-D-Galactose <=> ADP + alpha-D-Galactose 1-phosphate (R01092, EC 2.7.1.6). Catalysed by galactokinase: galK (M6B22_04025).
Step 3: alpha-D-Galactose 1-phosphate + UDP-glucose <=> UDP-alpha-D-galactose + D-Glucose 1-phosphate. UDP-glucose + alpha-D-Galactose 1-phosphate <=> D-Glucose 1-phosphate + UDP-alpha-D-galactose (R00955, EC 2.7.7.12). Catalysed by UDPglucose--hexose-1-phosphate uridylyltransferase: galT (M6B22_04035).
Step 4: UDP-alpha-D-galactose <=> UDP-glucose. UDP-glucose <=> UDP-alpha-D-galactose (R00291, EC 5.1.3.2). Catalysed by UDP-glucose 4-epimerase: galE (M6B22_04055), M6B22_15955, galE (M6B22_21180).

## Further reactions
  D-Tagatose 6-phosphate <=> D-Tagatose 1,6-bisphosphate. D-Tagatose 6-phosphate + ATP <=> D-Tagatose 1,6-bisphosphate + ADP (R03236, EC 2.7.1.11). Catalysed by ATP-dependent phosphofructokinase / diphosphate-dependent phosphofructokinase: M6B22_04110.
  alpha-D-Glucose <=> alpha-D-Glucose 6-phosphate. ATP + alpha-D-Glucose <=> ADP + alpha-D-Glucose 6-phosphate (R01786, EC 2.7.1.2). Catalysed by glucokinase: M6B22_04395, M6B22_08805.
  alpha-D-Galactosyl-(1->3)-1D-myo-inositol <=> D-Galactose + myo-Inositol. alpha-D-Galactosyl-(1->3)-1D-myo-inositol + H2O <=> myo-Inositol + D-Galactose (R01194, EC 3.2.1.22). Catalysed by alpha-galactosidase: M6B22_03135.
  Raffinose => Sucrose. Raffinose + H2O <=> D-Galactose + Sucrose (R01103, EC 3.2.1.22). Catalysed by alpha-galactosidase: M6B22_03135.
  Sucrose => D-Glucose + D-Fructose. Sucrose + H2O <=> D-Fructose + D-Glucose (R00801, EC 3.2.1.20). Catalysed by alpha-glucosidase: M6B22_05090.
  Melibiose => D-Galactose + D-Glucose. Melibiose + H2O <=> D-Galactose + D-Glucose (R01101, EC 3.2.1.22). Catalysed by alpha-galactosidase: M6B22_03135.
  Stachyose => D-Galactose + Raffinose. Stachyose + H2O <=> Raffinose + D-Galactose (R03634, EC 3.2.1.22). Catalysed by alpha-galactosidase: M6B22_03135.
  D-Gal alpha 1->6D-Gal alpha 1->6D-Glucose => Melibiose + D-Galactose. D-Gal alpha 1->6D-Gal alpha 1->6D-Glucose + H2O <=> D-Galactose + Melibiose (R05549, EC 3.2.1.22). Catalysed by alpha-galactosidase: M6B22_03135.
  D-Glucose 1-phosphate <=> UDP-glucose. UTP + D-Glucose 1-phosphate <=> Diphosphate + UDP-glucose (R00289, EC 2.7.7.9). Catalysed by UTP--glucose-1-phosphate uridylyltransferase: M6B22_14805.
  3-beta-D-Galactosyl-sn-glycerol <=> Glycerol + D-Galactose. 3-beta-D-Galactosyl-sn-glycerol + H2O <=> D-Galactose + Glycerol (R01104, EC 3.2.1.22). Catalysed by alpha-galactosidase: M6B22_03135.
  Epimelibiose <=> D-Mannose + D-Galactose. Epimelibiose + H2O <=> D-Mannose + D-Galactose (R01329, EC 3.2.1.22). Catalysed by alpha-galactosidase: M6B22_03135.
  Melibiitol <=> D-Sorbitol + D-Galactose. Melibiitol + H2O <=> D-Sorbitol + D-Galactose (R02926, EC 3.2.1.22). Catalysed by alpha-galactosidase: M6B22_03135.

## Modules complete in this genome
  Galactose degradation, Leloir pathway, galactose => alpha-D-glucose-1P (M00632)
  UDP-Gal biosynthesis, Gal => UDP-Gal (M00554)
